SNX1: predicted functional interactions
Reactome functional interaction network. Organism: Homo sapiens.

- SNX1 has a predicted functional interaction (classifier score) with ANKFY1 (0.91), ATG7 (0.91), DCTN1 (0.91), GBF1 (0.90), NASP (0.91), RAB11A (0.89), RAB25 (0.89), RAB7A (0.95), RAB9A (0.89), SNX27 (0.89), SNX3 (0.94), SNX32 (0.93), SNX4 (0.98), SNX5 (0.99), SNX6 (0.99), SNX8 (0.92), STAM (0.90), TBC1D5 (0.94), VPS26A (0.98), VPS26B (0.96), VPS29 (0.98), VPS35 (0.98).